Inositol hexakisphosphate kinase 1 (Ip6k1, UniProt Q9ESM0)

Organism: Rattus norvegicus
EC: 2.7.4.21

Function:
Converts inositol hexakisphosphate (InsP6) to diphosphoinositol pentakisphosphate (InsP7/PP-InsP5). Converts 1,3,4,5,6-pentakisphosphate (InsP5) to PP-InsP4 (By similarity).

Reactions catalysed:
Myo-inositol hexakisphosphate + Adenosine triphosphate => 5-Diphosphoinositol pentakisphosphate + Adenosine diphosphate